# External stimuli response > temperature > heat response > transcriptional regulator (HsfA1)

Organism: Cucumis sativus
Source: MapMan bin assignment (MapMan store resource 536)

Genes assigned to this bin (1):
- csav3_3g001500

Identifier: 26.4.2.1
Parent bin: External stimuli response > temperature > heat response
